Folate biosynthesis - Pirellula staleyi
KEGG pathway psl00790
Organism: Pirellula staleyi (Prokaryotes > Bacteria > Planctomycetota > Pirellula)
Genes are placed on KEGG's reference pathway by orthology. The organism may not use every step.
Class: Metabolism > Metabolism of cofactors and vitamins

PreQ1 biosynthesis, GTP => 7-Aminomethyl-7-deazaguanine (module M00988, complete in this genome)
(1) GTP => Formamidopyrimidine nucleoside triphosphate. GTP + H2O <=> Formamidopyrimidine nucleoside triphosphate (R00428, EC 3.5.4.16). Catalysed by GTP cyclohydrolase IA: Psta_2339.
(2) Formamidopyrimidine nucleoside triphosphate => 2,5-Diaminopyrimidine nucleoside triphosphate. Formamidopyrimidine nucleoside triphosphate + H2O <=> 2,5-Diaminopyrimidine nucleoside triphosphate + Formate (R05046, EC 3.5.4.16). Catalysed by GTP cyclohydrolase IA: Psta_2339.
(3) 2,5-Diaminopyrimidine nucleoside triphosphate <=> 2,5-Diamino-6-(5'-triphosphoryl-3',4'-trihydroxy-2'-oxopentyl)-amino-4-oxopyrimidine (R05048, EC 3.5.4.16). Catalysed by GTP cyclohydrolase IA: Psta_2339.
(4) 2,5-Diamino-6-(5'-triphosphoryl-3',4'-trihydroxy-2'-oxopentyl)-amino-4-oxopyrimidine => 7,8-Dihydroneopterin 3'-triphosphate. 7,8-Dihydroneopterin 3'-triphosphate + H2O <=> 2,5-Diamino-6-(5'-triphosphoryl-3',4'-trihydroxy-2'-oxopentyl)-amino-4-oxopyrimidine (R04639, EC 3.5.4.16). Catalysed by GTP cyclohydrolase IA: Psta_2339.
(5) 7,8-Dihydroneopterin 3'-triphosphate => 6-Carboxy-5,6,7,8-tetrahydropterin. 7,8-Dihydroneopterin 3'-triphosphate + H2O <=> 6-Carboxy-5,6,7,8-tetrahydropterin + Acetaldehyde + Triphosphate (R09959, EC 4.1.2.50). Catalysed by 6-pyruvoyltetrahydropterin/6-carboxytetrahydropterin synthase: Psta_4202, Psta_4266.
(6) 6-Carboxy-5,6,7,8-tetrahydropterin => 7-Carboxy-7-carbaguanine. 6-Carboxy-5,6,7,8-tetrahydropterin <=> 7-Carboxy-7-carbaguanine + Ammonia (R10002, EC 4.3.99.3). Catalysed by 7-carboxy-7-deazaguanine synthase: Psta_2468.
(7) 7-Carboxy-7-carbaguanine => 7-Cyano-7-carbaguanine. 2 ATP + Ammonia + 7-Carboxy-7-carbaguanine <=> 2 AMP + 2 Diphosphate + 7-Cyano-7-carbaguanine (R09978, EC 6.3.4.20). Catalysed by 7-cyano-7-deazaguanine synthase: Psta_1038, Psta_4201.
(8) 7-Cyano-7-carbaguanine => 7-Aminomethyl-7-carbaguanine. 7-Aminomethyl-7-carbaguanine + 2 NADP+ <=> 7-Cyano-7-carbaguanine + 2 NADPH + 2 H+ (R07605, EC 1.7.1.13). Catalysed by 7-cyano-7-deazaguanine reductase: Psta_2469.

Tetrahydrofolate biosynthesis, GTP => THF (module M00126, partly present)
(1) GTP => Formamidopyrimidine nucleoside triphosphate. Reaction R00428 (Psta_2339), as in step 1 of module M00988.
(2) Formamidopyrimidine nucleoside triphosphate => 2,5-Diaminopyrimidine nucleoside triphosphate. Reaction R05046 (Psta_2339), as in step 2 of module M00988.
(3) 2,5-Diaminopyrimidine nucleoside triphosphate => 2,5-Diamino-6-(5'-triphosphoryl-3',4'-trihydroxy-2'-oxopentyl)-amino-4-oxopyrimidine. Reaction R05048 (Psta_2339), as in step 3 of module M00988.
(4) 2,5-Diamino-6-(5'-triphosphoryl-3',4'-trihydroxy-2'-oxopentyl)-amino-4-oxopyrimidine => 7,8-Dihydroneopterin 3'-triphosphate. Reaction R04639 (Psta_2339), as in step 4 of module M00988.
(5) 7,8-Dihydroneopterin 3'-triphosphate => Dihydroneopterin phosphate. Reaction R04638. No gene is listed for this step.
(6) Dihydroneopterin phosphate => 7,8-Dihydroneopterin. Reaction R04621. No gene is listed for this step.
* Alternative to steps 5-6: 7,8-Dihydroneopterin 3'-triphosphate => 7,8-Dihydroneopterin. 7,8-Dihydroneopterin 3'-triphosphate + 3 H2O <=> 7,8-Dihydroneopterin + 3 Orthophosphate (R04620, EC 3.1.3.1). Catalysed by alkaline phosphatase D: Psta_0408, Psta_0813, Psta_0824.
(7) 7,8-Dihydroneopterin => 6-(Hydroxymethyl)-7,8-dihydropterin. Reaction R03504. No gene is listed for this step.
(8) 6-(Hydroxymethyl)-7,8-dihydropterin => 6-Hydroxymethyl-7,8-dihydropterin diphosphate. ATP + 6-(Hydroxymethyl)-7,8-dihydropterin <=> AMP + 6-Hydroxymethyl-7,8-dihydropterin diphosphate (R03503, EC 2.7.6.3). Catalysed by 2-amino-4-hydroxy-6-hydroxymethyldihydropteridine diphosphokinase: Psta_2023.
(9) From the product of step 7: 6-(Hydroxymethyl)-7,8-dihydropterin => Dihydropteroate. 6-(Hydroxymethyl)-7,8-dihydropterin + 4-Aminobenzoate <=> Dihydropteroate + H2O (R03066, EC 2.5.1.15). Catalysed by dihydropteroate synthase: Psta_1752.
(10) From the product of step 8: 6-Hydroxymethyl-7,8-dihydropterin diphosphate => Dihydropteroate. 6-Hydroxymethyl-7,8-dihydropterin diphosphate + 4-Aminobenzoate <=> Diphosphate + Dihydropteroate (R03067, EC 2.5.1.15). Catalysed by dihydropteroate synthase: Psta_1752.
(11) Dihydropteroate => Dihydrofolate. ATP + Dihydropteroate + L-Glutamate <=> ADP + Orthophosphate + Dihydrofolate (R02237, EC 6.3.2.12, 6.3.2.17). Catalysed by dihydrofolate synthase / folylpolyglutamate synthase: Psta_2390.
(12) Dihydrofolate <=> Tetrahydrofolate. Tetrahydrofolate + NAD+ <=> Dihydrofolate + NADH + H+ (R00936, EC 1.5.1.3). Catalysed by dihydrofolate reductase: Psta_1313. Alternatively: Tetrahydrofolate + NADP+ <=> Dihydrofolate + NADPH + H+ (R00939, EC 1.5.1.3). Catalysed by dihydrofolate reductase: Psta_1313.

Further reactions
* GTP => 2,5-Diamino-6-(5-phospho-D-ribosylamino)pyrimidin-4(3H)-one. GTP + 4 H2O <=> Formate + 2,5-Diamino-6-(5-phospho-D-ribosylamino)pyrimidin-4(3H)-one + 2 Orthophosphate (R00425, EC 3.5.4.25). Catalysed by 3,4-dihydroxy 2-butanone 4-phosphate synthase / GTP cyclohydrolase II: Psta_2110.
* 7,8-Dihydroneopterin 3'-triphosphate => 6-Pyruvoyltetrahydropterin. 7,8-Dihydroneopterin 3'-triphosphate <=> 6-Pyruvoyltetrahydropterin + Triphosphate (R04286, EC 4.2.3.12). Catalysed by 6-pyruvoyltetrahydropterin/6-carboxytetrahydropterin synthase: Psta_4202, Psta_4266.
* GTP => (8S)-3',8-Cyclo-7,8-dihydroguanosine 5'-triphosphate. GTP + S-Adenosyl-L-methionine + Reduced acceptor <=> (8S)-3',8-Cyclo-7,8-dihydroguanosine 5'-triphosphate + 5'-Deoxyadenosine + L-Methionine + Acceptor (R09394, EC 4.1.99.22). Catalysed by GTP 3',8-cyclase: Psta_2345.
* (8S)-3',8-Cyclo-7,8-dihydroguanosine 5'-triphosphate => Precursor Z. (8S)-3',8-Cyclo-7,8-dihydroguanosine 5'-triphosphate + H2O <=> Precursor Z + Diphosphate (R11372, EC 4.6.1.17). Catalysed by cyclic pyranopterin monophosphate synthase: Psta_3132.
* Dihydrofolate <=> Folate. Dihydrofolate + NAD+ <=> Folate + NADH + H+ (R02235, EC 1.5.1.3). Catalysed by dihydrofolate reductase: Psta_1313.
* Folate => Tetrahydrofolate. Tetrahydrofolate + 2 NAD+ <=> Folate + 2 NADH + 2 H+ (R00937, EC 1.5.1.3). Catalysed by dihydrofolate reductase: Psta_1313.
* Tetrahydrofolate <=> THF-L-glutamate. ATP + Tetrahydrofolate + L-Glutamate <=> ADP + Orthophosphate + THF-L-glutamate (R00942, EC 6.3.2.17). Catalysed by dihydrofolate synthase / folylpolyglutamate synthase: Psta_2390.
* Folate => Tetrahydrofolate. Tetrahydrofolate + 2 NADP+ <=> Folate + 2 NADPH + 2 H+ (R00940, EC 1.5.1.3). Catalysed by dihydrofolate reductase: Psta_1313.
* Dihydrofolate <=> Folate. Dihydrofolate + NADP+ <=> Folate + NADPH + H+ (R02236, EC 1.5.1.3). Catalysed by dihydrofolate reductase: Psta_1313.
* 4a-Hydroxytetrahydrobiopterin => Dihydrobiopterin. 4a-Hydroxytetrahydrobiopterin <=> Dihydrobiopterin + H2O (R04734, EC 4.2.1.96). Catalysed by 4a-hydroxytetrahydrobiopterin dehydratase: Psta_1483.
* 7,8-Dihydrobiopterin => Tetrahydrobiopterin. Tetrahydrobiopterin + NADP+ <=> 7,8-Dihydrobiopterin + NADPH + H+ (R11765, EC 1.5.1.3, 1.5.1.33). Catalysed by dihydrofolate reductase: Psta_1313; pteridine reductase: Psta_1052.
* Chorismate => 4-Amino-4-deoxychorismate. Chorismate + L-Glutamine <=> 4-Amino-4-deoxychorismate + L-Glutamate (R01716, EC 2.6.1.85). Catalysed by para-aminobenzoate synthetase component I: Psta_2633.
* Biopterin => Tetrahydrobiopterin. Tetrahydrobiopterin + 2 NADP+ <=> Biopterin + 2 NADPH + 2 H+ (R01812, EC 1.5.1.33). Catalysed by pteridine reductase: Psta_1052.
* 5,6,7,8-Tetrahydromethanopterin => Tetrahydrosarcinapterin. ATP + 5,6,7,8-Tetrahydromethanopterin + L-Glutamate <=> ADP + Orthophosphate + Tetrahydrosarcinapterin (R09594, EC 6.3.2.33). Catalysed by tetrahydromethanopterin:alpha-L-glutamate ligase: Psta_3185.
* 5-Phospho-alpha-D-ribose 1-diphosphate + 4-Hydroxybenzoate => 4-(beta-D-Ribofuranosyl)phenol 5'-phosphate. 5-Phospho-alpha-D-ribose 1-diphosphate + 4-Hydroxybenzoate <=> 4-(beta-D-Ribofuranosyl)phenol 5'-phosphate + CO2 + Diphosphate (R11102, EC 2.4.2.54). Catalysed by beta-ribofuranosylaminobenzene 5'-phosphate synthase: Psta_2630.
* Biopterin => 7,8-Dihydrobiopterin. 7,8-Dihydrobiopterin + NADP+ <=> Biopterin + NADPH + H+ (R12644, EC 1.5.1.33). Catalysed by pteridine reductase: Psta_1052.
* THF-polyglutamate <=> THF-polyglutamate. ATP + THF-polyglutamate(n) + L-Glutamate <=> ADP + Orthophosphate + THF-polyglutamate(n+1) (R04241, EC 6.3.2.17). Catalysed by dihydrofolate synthase / folylpolyglutamate synthase: Psta_2390.

Other genes on the map
* [EC:3.1.3.1]

Modules complete in this genome
* Molybdenum cofactor biosynthesis, GTP => molybdenum cofactor (M00880)
* PreQ1 biosynthesis, GTP => 7-Aminomethyl-7-deazaguanine (M00988)
